Pathway: Pantothenate and CoA biosynthesis - Psychrobacter arcticus
KEGG pathway par00770
Organism: Psychrobacter arcticus (Prokaryotes > Bacteria > other Gammaproteobacteria > Psychrobacter)
The steps and any description are KEGG's general ones. This genome's genes are matched to them by orthology.
Class: Metabolism > Metabolism of cofactors and vitamins

Coenzyme A biosynthesis, pantothenate => CoA (module M00120, complete in this genome):
1) Pantothenate => D-4'-Phosphopantothenate. ATP + Pantothenate <=> ADP + D-4'-Phosphopantothenate (R03018, EC 2.7.1.33). Catalysed by type III pantothenate kinase: Psyc_0314.
2) D-4'-Phosphopantothenate => (R)-4'-Phosphopantothenoyl-L-cysteine. CTP + D-4'-Phosphopantothenate + L-Cysteine <=> CMP + Diphosphate + (R)-4'-Phosphopantothenoyl-L-cysteine (R04231, EC 6.3.2.5). Catalysed by phosphopantothenoylcysteine decarboxylase / phosphopantothenate---cysteine ligase: dfp (Psyc_1833).
3) (R)-4'-Phosphopantothenoyl-L-cysteine => Pantetheine 4'-phosphate. (R)-4'-Phosphopantothenoyl-L-cysteine <=> Pantetheine 4'-phosphate + CO2 (R03269, EC 4.1.1.36). Catalysed by phosphopantothenoylcysteine decarboxylase / phosphopantothenate---cysteine ligase: dfp.
4) Pantetheine 4'-phosphate <=> Dephospho-CoA. ATP + Pantetheine 4'-phosphate <=> Diphosphate + Dephospho-CoA (R03035, EC 2.7.7.3). Catalysed by pantetheine-phosphate adenylyltransferase: coaD (Psyc_0326).
5) Dephospho-CoA => CoA. ATP + Dephospho-CoA <=> ADP + CoA (R00130, EC 2.7.1.24). Catalysed by dephospho-CoA kinase: coaE (Psyc_0061).

Pantothenate biosynthesis, valine/L-aspartate => pantothenate (module M00119, partly present):
1) L-Valine <=> 3-Methyl-2-oxobutanoic acid. L-Valine + 2-Oxoglutarate <=> 3-Methyl-2-oxobutanoic acid + L-Glutamate (R01214, EC 2.6.1.42). Catalysed by branched-chain amino acid aminotransferase: ilvE (Psyc_1216).
2) 3-Methyl-2-oxobutanoic acid => 2-Dehydropantoate. 5,10-Methylenetetrahydrofolate + 3-Methyl-2-oxobutanoic acid + H2O <=> Tetrahydrofolate + 2-Dehydropantoate (R01226, EC 2.1.2.11). Catalysed by 3-methyl-2-oxobutanoate hydroxymethyltransferase: panB (Psyc_0116).
3) 2-Dehydropantoate <=> (R)-Pantoate. Reaction R02472. No gene is listed for this step.
4) New starting compound: L-Aspartate => beta-Alanine. L-Aspartate <=> beta-Alanine + CO2 (R00489, EC 4.1.1.11). Catalysed by aspartate 1-decarboxylase: panD (Psyc_0169).
5) (R)-Pantoate + beta-Alanine => Pantothenate. ATP + (R)-Pantoate + beta-Alanine <=> AMP + Diphosphate + Pantothenate (R02473, EC 6.3.2.1). Catalysed by pantoate--beta-alanine ligase: panC (Psyc_0117).

Further reactions:
* 3-Aminopropanal => beta-Alanine. 3-Aminopropanal + NAD+ + H2O <=> beta-Alanine + NADH + H+ (R00904, EC 1.2.1.3). Catalysed by aldehyde dehydrogenase (NAD+): Psyc_1350.
* Pantetheine 4'-phosphate <=> Dephospho-CoA. Dephospho-CoA + H2O <=> Pantetheine 4'-phosphate + AMP (R03036, EC 3.6.1.9). Catalysed by nucleoside triphosphate diphosphatase: Psyc_0112.
* CoA + Apo-[acyl-carrier protein] => Acyl-carrier protein + Adenosine 3',5'-bisphosphate. CoA + Apo-[acyl-carrier protein] <=> Adenosine 3',5'-bisphosphate + Acyl-carrier protein (R01625, EC 2.7.8.-). Catalysed by 4'-phosphopantetheinyl transferase: Psyc_0907.
* Pyruvate => (S)-2-Acetolactate. (S)-2-Acetolactate + CO2 <=> 2 Pyruvate (R00226, EC 2.2.1.6). Catalysed by acetolactate synthase I/II/III large subunit: ilvB (Psyc_0527); acetolactate synthase I/III small subunit: ilvH (Psyc_0528).
* (S)-2-Acetolactate => (R)-2,3-Dihydroxy-3-methylbutanoate. (R)-2,3-Dihydroxy-3-methylbutanoate + NADP+ <=> (S)-2-Acetolactate + NADPH + H+ (R04439, EC 1.1.1.86). Catalysed by ketol-acid reductoisomerase: ilvC (Psyc_0529).
* (R)-2,3-Dihydroxy-3-methylbutanoate => 3-Methyl-2-oxobutanoic acid. (R)-2,3-Dihydroxy-3-methylbutanoate <=> 3-Methyl-2-oxobutanoic acid + H2O (R04441, EC 4.2.1.9). Catalysed by dihydroxy-acid dehydratase: ilvD (Psyc_1304).
* Pantetheine => Pantetheine 4'-phosphate. ATP + Pantetheine <=> ADP + Pantetheine 4'-phosphate (R02971, EC 2.7.1.33). Catalysed by type III pantothenate kinase: Psyc_0314.
* N-((R)-Pantothenoyl)-L-cysteine => (R)-4'-Phosphopantothenoyl-L-cysteine. ATP + N-((R)-Pantothenoyl)-L-cysteine <=> ADP + (R)-4'-Phosphopantothenoyl-L-cysteine (R04391, EC 2.7.1.33). Catalysed by type III pantothenate kinase: Psyc_0314.

Modules complete in this genome:
* Valine/isoleucine biosynthesis, pyruvate => valine / 2-oxobutanoate => isoleucine (M00019)
* Coenzyme A biosynthesis, pantothenate => CoA (M00120)
